Phospholipid metabolism in Ruegeria faecimaris

Class: Lipid metabolism. Proteins placed by automatic annotation (unreviewed entries).

Member: acyl phosphate:glycerol-3-phosphate acyltransferase (EC 2.3.1.275). Genes: plsY (SAMN06265380_10286, A0A521C207)
  an acyl phosphate + sn-glycerol 3-phosphate = a 1-acyl-sn-glycero-3-phosphate + phosphate [RHEA:34075]
Member: phosphate acyltransferase (EC 2.3.1.274). Genes: plsX (SAMN06265380_101318, A0A521ATH6)
  a fatty acyl-[ACP] + phosphate = an acyl phosphate + holo-[ACP] [RHEA:42292]
